Bile acid metabolism in Bacteroides thetaiotaomicron VPI 5482
Subsystem of AGORA2 Bacteroides thetaiotaomicron VPI 5482, a genome-scale metabolic model of Bacteroides thetaiotaomicron VPI 5482, version 2.01. It holds 3 reactions and 1 gene.

reaction | equation | compartment | EC | gene rule | PMID
7-alpha-hydroxysteroid dehydrogenase | Cholate + NAD+ <-> 3alpha,12alpha-Dihydroxy-7-oxo-5beta-cholanate + H+ + NADH | cytosol | - | 226186.12.peg.1963 | -
7-alpha hydroxysteroid dehydrogenase, NAD+ dependent, cholate specific, periplasmatic | Cholate [periplasm] + NAD+ [cytosol] <-> 3alpha,12alpha-Dihydroxy-7-oxo-5beta-cholanate [periplasm] + H+ [cytosol] + NADH [cytosol] | several | - | - | -
7-alpha hydroxysteroid dehydrogenase, NAD+ dependent, chenodeoxycholate specific, periplasmatic | chenodeoxycholate [periplasm] + NAD+ [cytosol] <-> 7-Dehydrochenodeoxycholate [periplasm] + H+ [cytosol] + NADH [cytosol] | several | - | - | -